DNA damage response > homologous recombination repair (HR) > Smc5-Smc6 complex
Erigeron canadensis, MapMan bin assignment (PLAZA 5.0)

Identifier: 14.3.6
Parent bin: DNA damage response > homologous recombination repair (HR)
Child terms with annotated genes: DNA damage response > homologous recombination repair (HR) > Smc5-Smc6 complex > NSE2-SMC5-SMC6 subcomplex (3); DNA damage response > homologous recombination repair (HR) > Smc5-Smc6 complex > NSE1-NSE3-NSE4 subcomplex (4); DNA damage response > homologous recombination repair (HR) > Smc5-Smc6 complex > NSE5-NSE6 subcomplex (2)

DNA damage response > homologous recombination repair (HR) > Smc5-Smc6 complex > NSE2-SMC5-SMC6 subcomplex (3):
ECA232G0935, ECA234G0004, ECA248G2604

DNA damage response > homologous recombination repair (HR) > Smc5-Smc6 complex > NSE1-NSE3-NSE4 subcomplex (4):
ECA236G4229, ECA238G0644, ECA248G0004, ECA248G3508

DNA damage response > homologous recombination repair (HR) > Smc5-Smc6 complex > NSE5-NSE6 subcomplex (2):
ECA234G2393, ECA233G2185
